27 > 15 > 4
Solanum tuberosum, MapMan bin assignment (Mercator4 v7, UniTato)

Identifier: 27.15.4
Parent bin: Multi-process regulation > retrograde signalling

Genes assigned to this bin (2):
- Soltu.DM.04G028250
- Soltu.DM.12G007340
